Glycolysis in Brachypodius melanocephalos

Class: Carbohydrate degradation. Proteins placed by automatic annotation (unreviewed entries).

Sub-pathway: D-glyceraldehyde 3-phosphate and glycerone phosphate from D-glucose
Step 1 of 4: hexokinase (EC 2.7.1.1); glucokinase (EC 2.7.1.2). Genes: Hk1_0 (BRAATR_R06795, A0A7K7MFJ8), Hk1_1 (BRAATR_R06803, A0A7K7MHS1), Hk2_1 (BRAATR_R01168, A0A7K7MJ01)
  D-glucose + ATP = D-glucose 6-phosphate + ADP + H(+) [RHEA:17825]
  a D-hexose + ATP = a D-hexose 6-phosphate + ADP + H(+) [RHEA:22740]
  D-fructose + ATP = D-fructose 6-phosphate + ADP + H(+) [RHEA:16125]
Step 1 of 4: hexokinase (EC 2.7.1.1); glucokinase (EC 2.7.1.2); mannokinase (EC 2.7.1.7). Genes: Hk2_0 (BRAATR_R12471, A0A7K7LX79), Gck (BRAATR_R01171, A0A7K7MIR7)
  D-glucose + ATP = D-glucose 6-phosphate + ADP + H(+) [RHEA:17825]
  a D-hexose + ATP = a D-hexose 6-phosphate + ADP + H(+) [RHEA:22740]
  D-fructose + ATP = D-fructose 6-phosphate + ADP + H(+) [RHEA:16125]
  D-mannose + ATP = D-mannose 6-phosphate + ADP + H(+) [RHEA:11028]
Step 2 of 4: glucose-6-phosphate isomerase (EC 5.3.1.9). Genes: Gpi (BRAATR_R02751, A0A7K7M9S1)
  alpha-D-glucose 6-phosphate = beta-D-fructose 6-phosphate [RHEA:11816]
Step 3 of 4: 6-phosphofructokinase (EC 2.7.1.11). Genes: Pfkm_0 (BRAATR_R02778, A0A7K7LZS5), Pfkl (BRAATR_R02330, A0A7K7M1E6), Pfkp (BRAATR_R02869, A0A7K7M4N2), Pfkm_1 (BRAATR_R04156, A0A7K7MGG4)
  beta-D-fructose 6-phosphate + ATP = beta-D-fructose 1,6-bisphosphate + ADP + H(+) [RHEA:16109]
Step 4 of 4: fructose-bisphosphate aldolase (EC 4.1.2.13). Genes: Aldoc (BRAATR_R08070, A0A7K7MBN8)
  beta-D-fructose 1,6-bisphosphate = D-glyceraldehyde 3-phosphate + dihydroxyacetone phosphate [RHEA:14729]

Sub-pathway: D-glyceraldehyde 3-phosphate from glycerone phosphate
Step 1 of 1: triose-phosphate isomerase (EC 5.3.1.1); methylglyoxal synthase (EC 4.2.3.3). Genes: Tpi1 (BRAATR_R03451, A0A7K7M547)
  D-glyceraldehyde 3-phosphate = dihydroxyacetone phosphate [RHEA:18585]
  dihydroxyacetone phosphate = methylglyoxal + phosphate [RHEA:17937]

Sub-pathway: pyruvate from D-glyceraldehyde 3-phosphate
Step 1 of 5: glyceraldehyde-3-phosphate dehydrogenase (phosphorylating) (EC 1.2.1.12); glyceraldehyde-3-phosphate dehydrogenase (NAD(P)(+)) (phosphorylating) (EC 1.2.1.59). Genes: Gapdh (BRAATR_R03496, A0A7K7M4X8)
  D-glyceraldehyde 3-phosphate + phosphate + NAD(+) = (2R)-3-phospho-glyceroyl phosphate + NADH + H(+) [RHEA:10300]
  S-nitroso-L-cysteinyl-[GAPDH] + L-cysteinyl-[protein] = L-cysteinyl-[GAPDH] + S-nitroso-L-cysteinyl-[protein] [RHEA:66684]
Step 2 of 5: phosphoglycerate kinase (EC 2.7.2.3). Genes: Pgk (BRAATR_R12041, A0A7K7LR01)
  (2R)-3-phosphoglycerate + ATP = (2R)-3-phospho-glyceroyl phosphate + ADP [RHEA:14801]
Step 4 of 5: phosphopyruvate hydratase (EC 4.2.1.11). Genes: Eno4 (BRAATR_R03047, A0A7K7LX42), Eno1 (BRAATR_R09217, A0A7K7MLJ6)
  (2R)-2-phosphoglycerate = phosphoenolpyruvate + H2O [RHEA:10164]
Step 5 of 5: pyruvate kinase (EC 2.7.1.40). Genes: Pkm (BRAATR_R01705, A0A7K7MIY5)
  pyruvate + ATP = phosphoenolpyruvate + ADP + H(+) [RHEA:18157]

Not placed at a step:
Other members. Genes: Eno2 (BRAATR_R03452, A0A7K7M5V6)
